MapMan bin: Phytohormone action > signalling peptides > CRP (cysteine-rich-peptide) category
Species: Tarenaya hassleriana
Database: MapMan bin assignment (PLAZA 5.0)
Identifier: 11.10.2
Parent bin: Phytohormone action > signalling peptides
Child terms with annotated genes: Phytohormone action > signalling peptides > CRP (cysteine-rich-peptide) category > GASA/GAST-peptide activity (15); Phytohormone action > signalling peptides > CRP (cysteine-rich-peptide) category > STIG1-peptide activity (7); Phytohormone action > signalling peptides > CRP (cysteine-rich-peptide) category > EPF/EPFL-peptide activity (16); Phytohormone action > signalling peptides > CRP (cysteine-rich-peptide) category > RALF/RALFL-peptide activity (35); Phytohormone action > signalling peptides > CRP (cysteine-rich-peptide) category > EC1-peptide activity (3)

Phytohormone action > signalling peptides > CRP (cysteine-rich-peptide) category > GASA/GAST-peptide activity (15):
- THA.LOC104798789
- THA.LOC104799796
- THA.LOC104802423
- THA.LOC104806787
- THA.LOC104809468
- THA.LOC104810524
- THA.LOC104811404
- THA.LOC104811407
- THA.LOC104812553
- THA.LOC104814184
- THA.LOC104819543
- THA.LOC104821070
- THA.LOC104825752
- THA.LOC104826948
- THA.LOC104827194

Phytohormone action > signalling peptides > CRP (cysteine-rich-peptide) category > STIG1-peptide activity (7):
- THA.LOC104811623
- THA.LOC104798766
- THA.LOC104798770
- THA.LOC104818082
- THA.LOC104809483
- THA.LOC104825288
- THA.LOC104817674

Phytohormone action > signalling peptides > CRP (cysteine-rich-peptide) category > EPF/EPFL-peptide activity (16):
THA.LOC104824933 THA.LOC104803052 THA.LOC104812512 THA.LOC104807644 THA.LOC104801672 THA.LOC104818992 THA.LOC104800783 THA.LOC104824837 THA.LOC104808572 THA.LOC104813094 THA.LOC104824265 THA.LOC104802268 THA.LOC104803706 THA.LOC104798884 THA.LOC104820042 THA.LOC104824712

Phytohormone action > signalling peptides > CRP (cysteine-rich-peptide) category > RALF/RALFL-peptide activity (35):
- THA.LOC104818324
- THA.LOC104802573
- THA.LOC104820262
- THA.LOC104819237
- THA.LOC104817724
- THA.LOC104821667
- THA.LOC104827176
- THA.LOC104810000
- THA.LOC104810793
- THA.LOC104801268
- THA.LOC104808690
- THA.LOC104802797
- THA.LOC104823325
- THA.LOC104822812
- THA.LOC104815132
- THA.LOC104821723
- THA.LOC104798915
- THA.LOC104819861
- THA.LOC104799453
- THA.LOC104806648
- THA.LOC104804121
- THA.LOC104820548
- THA.LOC104804796
- THA.LOC104814506
- THA.LOC104811850
- THA.LOC109116792
- THA.LOC104824807
- THA.LOC104812611
- THA.LOC104798597
- THA.LOC104818714
- THA.LOC109117068
- THA.LOC104804793
- THA.LOC104811698
- THA.LOC104799260
- THA.LOC104804058

Phytohormone action > signalling peptides > CRP (cysteine-rich-peptide) category > EC1-peptide activity (3):
THA.LOC104804141, THA.LOC104812034, THA.LOC109116006
